A KEGG organism pathway
Organism: Pseudomonas multiresinivorans (Prokaryotes > Bacteria > other Gammaproteobacteria > Pseudomonas)
The steps and any description are KEGG's general ones. This genome's genes are matched to them by orthology.

[Interactions and regulation (reference wiring, genes placed by orthology)]
- G4G71_07205 [qseC] activates G4G71_07210 [qseB] and G4G71_23055 [kdpE] by phosphorylation.
- crp/G4G71_04250 [crp] induces expression of G4G71_01835 [zur].

[Genes]
- hfq (G4G71_05950): RNA chaperone Hfq [K03666]
- G4G71_29685: anthranilate synthase component I [K01657; EC 4.1.3.27]
- G4G71_29565: aminodeoxychorismate/anthranilate synthase component II [K01658; EC 4.1.3.27]
- G4G71_19405: 3-deoxy-7-phosphoheptulonate synthase class II [K01626; EC 2.5.1.54]
- G4G71_22705: 3-deoxy-7-phosphoheptulonate synthase [K01626; EC 2.5.1.54]
- G4G71_29105: 3-deoxy-7-phosphoheptulonate synthase [K01626; EC 2.5.1.54]
- G4G71_07205: two-component sensor histidine kinase [K07645; EC 2.7.13.3]
- G4G71_07210: response regulator [K07666]
- G4G71_23055: response regulator [K07667]
- G4G71_03490: ABC transporter substrate-binding protein [K02055]
- G4G71_05770: ABC transporter substrate-binding protein [K02055]
- G4G71_10700: extracellular solute-binding protein [K02055]
- G4G71_14780: ABC transporter substrate-binding protein [K02055]
- G4G71_15815: ABC transporter substrate-binding protein [K02055]
- G4G71_17455: ABC transporter substrate-binding protein [K02055]
- G4G71_18795: ABC transporter substrate-binding protein [K02055]
- G4G71_22785: ABC transporter substrate-binding protein [K02055]
- G4G71_25110: ABC transporter substrate-binding protein [K02055]
- G4G71_25280: ABC transporter substrate-binding protein [K02055]
- G4G71_29710: ABC transporter substrate-binding protein [K02055]
- G4G71_29720: ABC transporter substrate-binding protein [K02055]
- G4G71_10685: ABC transporter permease [K02053]
- G4G71_17445: ABC transporter permease [K02053]
- G4G71_18805: ABC transporter permease [K02053]
- G4G71_22800: ABC transporter permease [K02053]
- G4G71_25125: ABC transporter permease [K02053]
- G4G71_29700: ABC transporter permease [K02053]
- G4G71_10690: ABC transporter permease subunit [K02054]
- G4G71_17450: ABC transporter permease [K02054]
- G4G71_18800: ABC transporter permease [K02054]
- G4G71_22795: ABC transporter permease [K02054]
- G4G71_25120: ABC transporter permease [K02054]
- G4G71_29705: ABC transporter permease [K02054]
- G4G71_10680: ABC transporter ATP-binding protein [K02052]
- G4G71_17460: ABC transporter ATP-binding protein [K02052]
- G4G71_18790: ABC transporter ATP-binding protein [K02052]
- G4G71_22790: ABC transporter ATP-binding protein [K02052]
- G4G71_25115: ABC transporter ATP-binding protein [K02052]
- G4G71_29715: ABC transporter ATP-binding protein [K02052]
- G4G71_06145: branched-chain amino acid ABC transporter substrate-binding protein [K01999]
- G4G71_09725: branched-chain amino acid ABC transporter substrate-binding protein [K01999]
- G4G71_26140: ABC transporter substrate-binding protein [K01999]
- G4G71_06150: branched-chain amino acid ABC transporter permease [K01997]
- livH (G4G71_09720): high-affinity branched-chain amino acid ABC transporter permease LivH [K01997]
- livM (G4G71_06155): high-affinity branched-chain amino acid ABC transporter permease LivM [K01998]
- G4G71_09715: high-affinity branched-chain amino acid ABC transporter permease LivM [K01998]
- G4G71_06160: ATP-binding cassette domain-containing protein [K01995]
- G4G71_09710: ABC transporter ATP-binding protein [K01995]
- G4G71_06165: ABC transporter ATP-binding protein [K01996]
- G4G71_09705: ATP-binding cassette domain-containing protein [K01996]
- G4G71_14185: hypothetical protein [K20276]
- G4G71_16970: BapA prefix-like domain-containing protein [K20276]
- G4G71_25585: BapA prefix-like domain-containing protein [K20276]
- G4G71_27670: hypothetical protein [K20276]
- G4G71_02475: long-chain fatty acid--CoA ligase [K01897; EC 6.2.1.3]
- G4G71_09830: long-chain-fatty-acid--CoA ligase [K01897; EC 6.2.1.3]
- G4G71_09840: long-chain fatty acid--CoA ligase [K01897; EC 6.2.1.3]
- G4G71_17105: AMP-binding protein [K01897; EC 6.2.1.3]
- G4G71_23145: AMP-binding protein [K01897; EC 6.2.1.3]
- G4G71_04250: Crp/Fnr family transcriptional regulator [K10914]
- crp (G4G71_29550): cAMP-activated global transcriptional regulator CRP [K10914]
- G4G71_01835: transcriptional repressor [K09823]
- ribA (G4G71_28935): GTP cyclohydrolase II [K01497; EC 3.5.4.25]
- ribD (G4G71_28980): bifunctional diaminohydroxyphosphoribosylaminopyrimidine deaminase/5-amino-6-(5-phosphoribosylamino)uracil reductase RibD [K11752; EC 3.5.4.26, 1.1.1.193]
- G4G71_06550: DMT family transporter [K09936]
- G4G71_10570: DMT family transporter [K09936]
- adeC (G4G71_00480): AdeC/AdeK/OprM family multidrug efflux complex outer membrane factor [K18139]
- G4G71_04945: efflux transporter outer membrane subunit [K18139]
- G4G71_08870: efflux transporter outer membrane subunit [K18139]
- G4G71_17915: efflux transporter outer membrane subunit [K18139]
- G4G71_25175: efflux transporter outer membrane subunit [K18139]
- G4G71_13255: ABC transporter substrate-binding protein [K02035]
- G4G71_18520: ABC transporter substrate-binding protein [K02035]
- G4G71_13260: ABC transporter permease [K02033]
- G4G71_18495: ABC transporter permease [K02033]
- G4G71_13265: ABC transporter permease [K02034]
- G4G71_18490: ABC transporter permease [K02034]
- G4G71_13270: ABC transporter ATP-binding protein [K02031]
- G4G71_18485: ABC transporter ATP-binding protein [K02031]
- yidC (G4G71_02835): membrane protein insertase YidC [K03217]
- secE (G4G71_29410): preprotein translocase subunit SecE [K03073]
- secG (G4G71_07340): preprotein translocase subunit SecG [K03075]
- secY (G4G71_29245): preprotein translocase subunit SecY [K03076]
- yajC (G4G71_09335): preprotein translocase subunit YajC [K03210]
- secA (G4G71_26805): preprotein translocase subunit SecA [K03070; EC 7.4.2.8]
- ftsY (G4G71_00750): signal recognition particle-docking protein FtsY [K03110]
- secB (G4G71_05075): protein-export chaperone SecB [K03071]
- ffh (G4G71_09635): signal recognition particle protein [K03106; EC 3.6.5.4]

This pathway is Quorum sensing - Pseudomonas multiresinivorans.
KEGG pathway pmui02024
Class: Cellular Processes > Cellular community - prokaryotes
